A KEGG organism pathway
Organism: Rickettsia typhi B9991CWPP (Prokaryotes > Bacteria > Alphaproteobacteria > Rickettsia)
The steps and any description are KEGG's general ones. This genome's genes are matched to them by orthology.

[Genes]
* secF (RTB9991CWPP_00100): preprotein translocase subunit SecF [K03074]
* RTB9991CWPP_00130: VirB6-like protein of the type IV secretion system [K03201]
* RTB9991CWPP_00135: VirB6-like protein of the type IV secretion system [K03201]
* RTB9991CWPP_00140: VirB6-like protein of the type IV secretion system [K03201]
* RTB9991CWPP_00145: VirB6-like protein of the type IV secretion system [K03201]
* RTB9991CWPP_00150: VirB6-like protein of the type IV secretion system [K03201]
* RTB9991CWPP_00155: type IV secretion system ATPase VirB4 [K03199; EC 7.4.2.8]
* RTB9991CWPP_00160: type IV secretion system protein VirB3 [K03198]
* secG (RTB9991CWPP_00250): preprotein translocase subunit SecG [K03075]
* RTB9991CWPP_00290: preprotein translocase subunit SecB [K03071]
* RTB9991CWPP_00400: membrane protein insertase [K03217]
* secE (RTB9991CWPP_00605): preprotein translocase subunit SecE [K03073]
* RTB9991CWPP_00800: signal recognition particle protein [K03106; EC 3.6.5.4]
* RTB9991CWPP_01055: outer membrane protein tolC precursor [K12340]
* RTB9991CWPP_01350: VirB9-like conjugal transfer protein precursor [K03204]
* RTB9991CWPP_01355: VirB8-like protein of type IV secretion system [K03203]
* RTB9991CWPP_01365: VirB8-like protein of the Type IV secretion system [K03203]
* RTB9991CWPP_01370: VirB9 protein precursor of the type IV secretion system [K03204]
* RTB9991CWPP_01375: VirB10 protein of the type IV secretion system [K03195]
* RTB9991CWPP_01380: type IV secretion system ATPase VirB11 [K03196; EC 7.4.2.8]
* RTB9991CWPP_01385: type IV secretion system component VirD4 [K03205; EC 7.4.2.8]
* RTB9991CWPP_02720: preprotein translocase subunit SecA [K03070; EC 7.4.2.8]
* yajC (RTB9991CWPP_02760): preprotein translocase subunit YajC [K03210]
* secD (RTB9991CWPP_02765): preprotein translocase subunit SecD [K03072]
* secY (RTB9991CWPP_03045): preprotein translocase subunit SecY [K03076]
* tatA (RTB9991CWPP_03530): twin arginine translocase protein A [K03116]
* RTB9991CWPP_03665: signal recognition particle-docking protein FtsY [K03110]
* RTB9991CWPP_03700: Sec-independent protein translocase protein TatC [K03118]
* RTB9991CWPP_03710: VirB4 protein precursor [K03199; EC 7.4.2.8]

[Compounds on the reference map, across all species]
ATP

Name of this pathway: Bacterial secretion system - Rickettsia typhi B9991CWPP
KEGG pathway rtb03070
Class: Environmental Information Processing > Membrane transport

Gram-negative bacteria secrete a wide range of proteins whose functions include biogenesis of organelles, such as pilli and flagella, nutrient acquisition, virulence, and efflux of drugs and other toxins. Six distinct secretion systems have been shown to mediate protein export through the inner and outer membranes of Gram-negative bacteria. These pathways are highly conserved throughout the Gram-negative bacterial species. In Gram-positive bacteria, secreted proteins are commonly translocated across the single membrane by the Sec pathway or the two-arginine (Tat) pathway.
